# Limonene and pinene degradation - Erythrobacter mangrovi
KEGG pathway emv00903
Organism: Erythrobacter mangrovi (Prokaryotes > Bacteria > Alphaproteobacteria > Erythrobacter)
Genes are placed on KEGG's reference pathway by orthology. The organism may not use every step.
Only part of this genome's gene assignments is listed here.
Class: Metabolism > Metabolism of terpenoids and polyketides

Reactions
- (3S,6R)-6-Isopropenyl-3-methyl-2-oxo-oxepanone => (5R)-6-Hydroxy-5-isopropenyl-2-methylhexanoate. (3S,6R)-6-Isopropenyl-3-methyl-2-oxo-oxepanone + H2O <=> (5R)-6-Hydroxy-5-isopropenyl-2-methylhexanoate (R06391, EC 3.1.1.83). Catalysed by epsilon-lactone hydrolase: HQR01_03500.
- (4R,7R)-4-Isopropenyl-7-methyl-2-oxo-oxepanone => (3R)-6-Hydroxy-3-isopropenyl-heptanoate. (4R,7R)-4-Isopropenyl-7-methyl-2-oxo-oxepanone + H2O <=> (3R)-6-Hydroxy-3-isopropenyl-heptanoate (R06390, EC 3.1.1.83). Catalysed by epsilon-lactone hydrolase: HQR01_03500.
- Perillyl aldehyde => Perillic acid. Perillyl aldehyde + H2O + NAD+ <=> Perillic acid + NADH + H+ (R06366, EC 1.2.1.3). Catalysed by aldehyde dehydrogenase (NAD+): HQR01_13790.
- (3S,6S)-6-Isopropenyl-3-methyl-2-oxo-oxepanone => (5S)-6-Hydroxy-5-isopropenyl-2-methylhexanoate. (3S,6S)-6-Isopropenyl-3-methyl-2-oxo-oxepanone + H2O <=> (5S)-6-Hydroxy-5-isopropenyl-2-methylhexanoate (R06393, EC 3.1.1.83). Catalysed by epsilon-lactone hydrolase: HQR01_03500.
- (4S,7R)-4-Isopropenyl-7-methyl-2-oxo-oxepanone => (3S)-6-Hydroxy-3-isopropenyl-heptanoate. (4S,7R)-4-Isopropenyl-7-methyl-2-oxo-oxepanone + H2O <=> (3S)-6-Hydroxy-3-isopropenyl-heptanoate (R06392, EC 3.1.1.83). Catalysed by epsilon-lactone hydrolase: HQR01_03500.
